# Arginine biosynthesis - Desulfuromonas soudanensis
KEGG pathway des00220
Organism: Desulfuromonas soudanensis (Prokaryotes > Bacteria > Thermodesulfobacteriota > Desulfuromonas)
Derived from the reference map by orthology, which does not show that the pathway is active here.
Class: Metabolism > Amino acid metabolism

[Ornithine biosynthesis, glutamate => ornithine (module M00028, complete in this genome)]
1) L-Glutamate => N-Acetyl-L-glutamate. Acetyl-CoA + L-Glutamate <=> CoA + N-Acetyl-L-glutamate (R00259, EC 2.3.1.1). Catalysed by amino-acid N-acetyltransferase: argA (DSOUD_1114); glutamate N-acetyltransferase / amino-acid N-acetyltransferase: argJ (DSOUD_1117).
2) N-Acetyl-L-glutamate => N-Acetyl-L-glutamate 5-phosphate. ATP + N-Acetyl-L-glutamate <=> ADP + N-Acetyl-L-glutamate 5-phosphate (R02649, EC 2.7.2.8). Catalysed by acetylglutamate kinase: argB (DSOUD_0925).
3) N-Acetyl-L-glutamate 5-phosphate => N-Acetyl-L-glutamate 5-semialdehyde. N-Acetyl-L-glutamate 5-semialdehyde + Orthophosphate + NADP+ <=> N-Acetyl-L-glutamate 5-phosphate + NADPH + H+ (R03443, EC 1.2.1.38). Catalysed by N-acetyl-gamma-glutamyl-phosphate reductase: argC (DSOUD_1357).
4) N-Acetyl-L-glutamate 5-semialdehyde => N-Acetylornithine. N-Acetylornithine + 2-Oxoglutarate <=> N-Acetyl-L-glutamate 5-semialdehyde + L-Glutamate (R02283, EC 2.6.1.11). Catalysed by acetylornithine/N-succinyldiaminopimelate aminotransferase: argD (DSOUD_0924).
5) N-Acetylornithine => L-Ornithine. N-Acetylornithine + H2O <=> Acetate + L-Ornithine (R00669, EC 3.5.1.16). Catalysed by acetylornithine deacetylase: DSOUD_3540. Alternatively: N-Acetylornithine + L-Glutamate <=> L-Ornithine + N-Acetyl-L-glutamate (R02282, EC 2.3.1.35). Catalysed by glutamate N-acetyltransferase / amino-acid N-acetyltransferase: argJ.

[Arginine biosynthesis, ornithine => arginine (module M00844, complete in this genome)]
1) Carbamoyl phosphate + L-Ornithine => L-Citrulline. Carbamoyl phosphate + L-Ornithine <=> Orthophosphate + L-Citrulline (R01398, EC 2.1.3.3). Catalysed by ornithine carbamoyltransferase: argF (DSOUD_0923).
2) L-Citrulline + L-Aspartate => N-(L-Arginino)succinate. ATP + L-Citrulline + L-Aspartate <=> AMP + Diphosphate + N-(L-Arginino)succinate (R01954, EC 6.3.4.5). Catalysed by argininosuccinate synthase: argG (DSOUD_0921).
3) N-(L-Arginino)succinate => L-Arginine + Fumarate. N-(L-Arginino)succinate <=> Fumarate + L-Arginine (R01086, EC 4.3.2.1). Catalysed by argininosuccinate lyase: argH (DSOUD_0918).

[Ornithine-ammonia cycle (module M00978, partly present)]
1) Ammonia => L-Glutamine. ATP + L-Glutamate + Ammonia <=> ADP + Orthophosphate + L-Glutamine (R00253, EC 6.3.1.2). Catalysed by glutamine synthetase: glnA (DSOUD_2063).
2) L-Glutamine => Carbamoyl phosphate. 2 ATP + L-Glutamine + HCO3- + H2O <=> 2 ADP + Orthophosphate + L-Glutamate + Carbamoyl phosphate (R00575, EC 6.3.5.5). Catalysed by carbamoyl-phosphate synthase large subunit: carB (DSOUD_1882); carbamoyl-phosphate synthase small subunit: carA (DSOUD_1881).
3) Carbamoyl phosphate => L-Citrulline. Reaction R01398 (argF), as in step 1 of module M00844.
4) L-Citrulline => N-(L-Arginino)succinate. Reaction R01954 (argG), as in step 2 of module M00844.
5) N-(L-Arginino)succinate => L-Arginine. Reaction R01086 (argH), as in step 3 of module M00844.
6) L-Arginine => CO2 + Ammonia. Reaction R13308. No gene is listed for this step.

[Further reactions]
  N-Acetyl-L-citrulline => L-Citrulline. N-Acetyl-L-citrulline + H2O <=> Acetate + L-Citrulline (R09107, EC 3.5.1.16). Catalysed by acetylornithine deacetylase: DSOUD_3540.
  L-Glutamate <=> Ammonia. L-Glutamate + NAD+ + H2O <=> 2-Oxoglutarate + Ammonia + NADH + H+ (R00243, EC 1.4.1.2, 1.4.1.3). Catalysed by glutamate dehydrogenase (NAD(P)+): DSOUD_2898; glutamate dehydrogenase: DSOUD_1160, DSOUD_1587.
  Ammonia <=> Carbamoyl phosphate. ATP + Ammonia + HCO3- <=> ADP + Carbamoyl phosphate + H2O (R00150, EC 2.7.2.2). Catalysed by carbamate kinase: cpkA (DSOUD_1796).
  L-Glutamate <=> Ammonia. L-Glutamate + NADP+ + H2O <=> 2-Oxoglutarate + Ammonia + NADPH + H+ (R00248, EC 1.4.1.3, 1.4.1.4). Catalysed by glutamate dehydrogenase (NAD(P)+): DSOUD_2898; glutamate dehydrogenase (NADP+): gdhA (DSOUD_0968).
  L-Glutamine => Ammonia. L-Glutamine + H2O <=> L-Glutamate + Ammonia (R00256, EC 3.5.1.2, 6.3.5.5). Catalysed by carbamoyl-phosphate synthase large subunit: carB; carbamoyl-phosphate synthase small subunit: carA; phosphoribosylformylglycinamidine synthase subunit PurQ / glutaminase: purQ (DSOUD_1781).
  2-Oxoglutarate => L-Glutamate. L-Alanine + 2-Oxoglutarate <=> Pyruvate + L-Glutamate (R00258, EC 2.6.1.2). Catalysed by alanine-synthesizing transaminase: DSOUD_0341.
  2-Oxoglutarate => L-Glutamate. L-Aspartate + 2-Oxoglutarate <=> Oxaloacetate + L-Glutamate (R00355, EC 2.6.1.1). Catalysed by aspartate aminotransferase: DSOUD_1379.

[Compounds on the reference map, across all species]
CO2; Ammonia; L-Glutamate; 2-Oxoglutarate; L-Aspartate; L-Arginine; L-Glutamine; L-Ornithine; Urea; Fumarate; Carbamoyl phosphate; L-Citrulline; N-Acetylornithine; N-Acetyl-L-glutamate; Urea-1-carboxylate; N-Acetyl-L-glutamate 5-semialdehyde; N-(L-Arginino)succinate; N-Acetyl-L-glutamate 5-phosphate; N-Acetyl-L-citrulline; LysW-L-glutamate; LysW-L-glutamyl 5-phosphate; LysW-L-glutamate 5-semialdehyde; LysW-L-ornithine

[Modules complete in this genome]
  Ornithine biosynthesis, glutamate => ornithine (M00028)
  Arginine biosynthesis, ornithine => arginine (M00844)

[Related pathways]
  Citrate cycle (TCA cycle); Pyrimidine metabolism; Alanine, aspartate and glutamate metabolism; Arginine and proline metabolism; D-Amino acid metabolism; Nitrogen metabolism
